A KEGG organism pathway
Organism: Sphingomonas melonis (Prokaryotes > Bacteria > Alphaproteobacteria > Sphingomonas)
The steps and any description are KEGG's general ones. This genome's genes are matched to them by orthology.

Reactions:
  Benzyl alcohol => Benzaldehyde. Benzyl alcohol + NAD+ <=> Benzaldehyde + NADH + H+ (R01763, EC 1.1.1.90). Catalysed by aryl-alcohol dehydrogenase: BJP26_16315.
  Toluene => o-Cresol. Toluene + Oxygen + NADH + H+ <=> o-Cresol + NAD+ + H2O (R03560, EC 1.14.13.243). Catalysed by phenol/toluene 2-monooxygenase (NADH) P3/A3: BJP26_18680; phenol/toluene 2-monooxygenase (NADH) P1/A1: BJP26_18670; phenol/toluene 2-monooxygenase (NADH) P2/A2: BJP26_18675; phenol/toluene 2-monooxygenase (NADH) P4/A4: BJP26_18685; phenol/toluene 2-monooxygenase (NADH) P5/A5: BJP26_18690.
  o-Cresol => 2,3-Dihydroxytoluene. o-Cresol + Oxygen + NADH + H+ <=> 2,3-Dihydroxytoluene + NAD+ + H2O (R03608, EC 1.14.13.243). Catalysed by phenol/toluene 2-monooxygenase (NADH) P3/A3: BJP26_18680; phenol/toluene 2-monooxygenase (NADH) P1/A1: BJP26_18670; phenol/toluene 2-monooxygenase (NADH) P2/A2: BJP26_18675; phenol/toluene 2-monooxygenase (NADH) P4/A4: BJP26_18685; phenol/toluene 2-monooxygenase (NADH) P5/A5: BJP26_18690.
  4-Methylcatechol => 3-Methyl-cis,cis-hexadienedioate. 4-Methylcatechol + Oxygen <=> 3-Methyl-cis,cis-hexadienedioate (R05299, EC 1.13.11.1). Catalysed by catechol 1,2-dioxygenase: BJP26_18635.
  3-Methyl-cis,cis-hexadienedioate => 4-Methylmuconolactone. 4-Methylmuconolactone <=> 3-Methyl-cis,cis-hexadienedioate (R05300, EC 5.5.1.1). Catalysed by muconate cycloisomerase: BJP26_18625.
  3-Methyl-cis,cis-hexadienedioate <=> 3-Methylmuconolactone (R09229, EC 5.5.1.1). Catalysed by muconate cycloisomerase: BJP26_18625.
  3-Chloro-2-methyldienelactone => 3-Chloro-2-methylmaleylacetate. 3-Chloro-2-methyldienelactone + H2O <=> 3-Chloro-2-methylmaleylacetate (R09220, EC 3.1.1.45). Catalysed by carboxymethylenebutenolidase: BJP26_03075, BJP26_04965, BJP26_03110.
  2-Chloro-5-methyl-cis-dienelactone => 2-Chloro-5-methylmaleylacetate. 2-Chloro-5-methyl-cis-dienelactone + H2O <=> 2-Chloro-5-methylmaleylacetate (R09222, EC 3.1.1.45). Catalysed by carboxymethylenebutenolidase: BJP26_03075, BJP26_04965, BJP26_03110.

Name of this pathway: Toluene degradation - Sphingomonas melonis
KEGG pathway smy00623
Class: Metabolism > Xenobiotics biodegradation and metabolism
